Organism: Paraglaciecola psychrophila 170. Proteins placed by automatic annotation (unreviewed entries).

Sub-pathway: xanthine from guanine
Step 1 of 1: guanine deaminase (EC 3.5.4.3). Genes: C427_3039 (K6ZS11)
  guanine + H2O + H(+) = xanthine + NH4(+) [RHEA:14665]

Pathway: guanine degradation (purine metabolism) in Paraglaciecola psychrophila 170.
